A KEGG organism pathway
Organism: Natrarchaeobaculum sulfurireducens AArc-Mg (Prokaryotes > Archaea > Methanobacteriota > Natrarchaeobaculum)
The steps and any description are KEGG's general ones. This genome's genes are matched to them by orthology.

## Reaction sequence 1
(1) D-Gluconic acid => 2-Dehydro-3-deoxy-D-gluconate. D-Gluconic acid <=> 2-Dehydro-3-deoxy-D-gluconate + H2O (R01538, EC 4.2.1.140). Catalysed by gluconate/galactonate dehydratase: AArcMg_3063.
(2) 2-Dehydro-3-deoxy-D-gluconate => 2-Dehydro-3-deoxy-6-phospho-D-gluconate. ATP + 2-Dehydro-3-deoxy-D-gluconate <=> ADP + 2-Dehydro-3-deoxy-6-phospho-D-gluconate (R01541, EC 2.7.1.45). Catalysed by 2-dehydro-3-deoxygluconokinase: AArcMg_2969.
(3) 2-Dehydro-3-deoxy-6-phospho-D-gluconate <=> D-Glyceraldehyde 3-phosphate + Pyruvate (R05605, EC 4.1.2.14). Catalysed by 2-dehydro-3-deoxyphosphogluconate aldolase / (4S)-4-hydroxy-2-oxoglutarate aldolase: AArcMg_3061.
(4) D-Glyceraldehyde 3-phosphate => 3-Phospho-D-glyceroyl phosphate. D-Glyceraldehyde 3-phosphate + Orthophosphate + NAD+ <=> 3-Phospho-D-glyceroyl phosphate + NADH + H+ (R01061, EC 1.2.1.12, 1.2.1.59). Catalysed by glyceraldehyde 3-phosphate dehydrogenase (phosphorylating): AArcMg_1075; glyceraldehyde-3-phosphate dehydrogenase (NAD(P)+) (phosphorylating): AArcMg_3369. Alternatively: D-Glyceraldehyde 3-phosphate + Orthophosphate + NADP+ <=> 3-Phospho-D-glyceroyl phosphate + NADPH + H+ (R01063, EC 1.2.1.59). Catalysed by glyceraldehyde-3-phosphate dehydrogenase (NAD(P)+) (phosphorylating): AArcMg_3369.
(5) 3-Phospho-D-glyceroyl phosphate => 3-Phospho-D-glycerate. ATP + 3-Phospho-D-glycerate <=> ADP + 3-Phospho-D-glyceroyl phosphate (R01512, EC 2.7.2.3). Catalysed by phosphoglycerate kinase: AArcMg_1076, AArcMg_1654.

## Reaction sequence 2 (genes listed for only part of it)
(1) D-Gluconic acid => 2-Dehydro-3-deoxy-D-gluconate. Reaction R01538 (AArcMg_3063), as in step 1 of reaction sequence 1.
(2) 2-Dehydro-3-deoxy-D-gluconate => 2-Dehydro-3-deoxy-6-phospho-D-gluconate. Reaction R01541 (AArcMg_2969), as in step 2 of reaction sequence 1.
(3) 2-Dehydro-3-deoxy-6-phospho-D-gluconate <=> D-Glyceraldehyde 3-phosphate + Pyruvate. Reaction R05605 (AArcMg_3061), as in step 3 of reaction sequence 1.
(4) New starting compound: D-Galactonate => 2-Dehydro-3-deoxy-D-galactonate. D-Galactonate <=> 2-Dehydro-3-deoxy-D-galactonate + H2O (R03033, EC 4.2.1.140). Catalysed by gluconate/galactonate dehydratase: AArcMg_3063.
(5) 2-Dehydro-3-deoxy-D-galactonate => 2-Dehydro-3-deoxy-6-phospho-D-galactonate. Reaction R03387. No gene is listed for this step.
(6) 2-Dehydro-3-deoxy-6-phospho-D-galactonate => D-Glyceraldehyde 3-phosphate. Reaction R01064. No gene is listed for this step.
(7) D-Glyceraldehyde 3-phosphate => 3-Phospho-D-glycerate. D-Glyceraldehyde 3-phosphate + NADP+ + H2O <=> 3-Phospho-D-glycerate + NADPH + H+ (R01058, EC 1.2.1.90). Catalysed by glyceraldehyde-3-phosphate dehydrogenase [NAD(P)+]: AArcMg_1817. Alternatively: D-Glyceraldehyde 3-phosphate + NAD+ + H2O <=> 3-Phospho-D-glycerate + NADH + H+ (R10860, EC 1.2.1.90). Catalysed by glyceraldehyde-3-phosphate dehydrogenase [NAD(P)+]: AArcMg_1817.

## Reaction sequence 3 (genes listed for only part of it)
(1) beta-D-Glucose 6-phosphate => D-Glucono-1,5-lactone 6-phosphate. beta-D-Glucose 6-phosphate + NAD+ <=> D-Glucono-1,5-lactone 6-phosphate + NADH + H+ (R10907, EC 1.1.1.388). Catalysed by NAD+ dependent glucose-6-phosphate dehydrogenase: AArcMg_0155.
(2) D-Glucono-1,5-lactone 6-phosphate => 6-Phospho-D-gluconate. Reaction R02035. No gene is listed for this step.
(3) 6-Phospho-D-gluconate => D-Ribulose 5-phosphate. 6-Phospho-D-gluconate + NADP+ <=> D-Ribulose 5-phosphate + CO2 + NADPH + H+ (R01528, EC 1.1.1.44). Catalysed by 6-phosphogluconate dehydrogenase: AArcMg_2921. Alternatively: 6-Phospho-D-gluconate + NAD+ <=> D-Ribulose 5-phosphate + CO2 + NADH + H+ (R10221, EC 1.1.1.343). Catalysed by 6-phosphogluconate dehydrogenase: AArcMg_2921.

## Further reactions
  D-Ribulose 5-phosphate <=> D-Ribose 5-phosphate. D-Ribose 5-phosphate <=> D-Ribulose 5-phosphate (R01056, EC 5.3.1.6). Catalysed by ribose 5-phosphate isomerase A: AArcMg_0016.
  D-Fructose 6-phosphate <=> alpha-D-Glucose 6-phosphate. alpha-D-Glucose 6-phosphate <=> D-Fructose 6-phosphate (R13199, EC 5.3.1.9). Catalysed by glucose-6-phosphate isomerase: AArcMg_0644.
  alpha-D-Glucose 6-phosphate <=> beta-D-Glucose 6-phosphate (R02739, EC 5.3.1.9). Catalysed by glucose-6-phosphate isomerase: AArcMg_0644.
  D-Fructose 1,6-bisphosphate <=> D-Glyceraldehyde 3-phosphate. D-Fructose 1,6-bisphosphate <=> Glycerone phosphate + D-Glyceraldehyde 3-phosphate (R01068, EC 4.1.2.13). Catalysed by fructose-bisphosphate aldolase, class I: AArcMg_1070; fructose-bisphosphate aldolase / 2-amino-3,7-dideoxy-D-threo-hept-6-ulosonate synthase: AArcMg_1455.
  D-Ribose 5-phosphate <=> 5-Phospho-alpha-D-ribose 1-diphosphate. ATP + D-Ribose 5-phosphate <=> AMP + 5-Phospho-alpha-D-ribose 1-diphosphate (R01049, EC 2.7.6.1). Catalysed by ribose-phosphate pyrophosphokinase: AArcMg_0363.
  D-Glyceraldehyde => D-Glycerate. D-Glyceraldehyde + H2O + Oxidized ferredoxin <=> D-Glycerate + H+ + Reduced ferredoxin (R08571, EC 1.2.7.5). Catalysed by aldehyde:ferredoxin oxidoreductase: AArcMg_1534, AArcMg_1998, AArcMg_2227, AArcMg_0736, AArcMg_3349.
  D-Fructose 1,6-bisphosphate => D-Fructose 6-phosphate. D-Fructose 1,6-bisphosphate + H2O <=> D-Fructose 6-phosphate + Orthophosphate (R00762, EC 3.1.3.11). Catalysed by fructose-1,6-bisphosphatase I: AArcMg_1071.
  D-Fructose 6-phosphate => D-Fructose 1,6-bisphosphate. ADP + D-Fructose 6-phosphate <=> AMP + D-Fructose 1,6-bisphosphate (R05805, EC 2.7.1.146). Catalysed by ADP-dependent phosphofructokinase/glucokinase: AArcMg_1072.
  alpha-D-Glucose 6-phosphate <=> beta-D-Fructose 6-phosphate (R02740, EC 5.3.1.9). Catalysed by glucose-6-phosphate isomerase: AArcMg_0644.
  D-Glycerate => 2-Phospho-D-glycerate. D-Glycerate + ATP <=> 2-Phospho-D-glycerate + ADP (R08572, EC 2.7.1.165). Catalysed by glycerate 2-kinase: AArcMg_2721.
  D-Ribose <=> D-Ribose 5-phosphate. ATP + D-Ribose <=> ADP + D-Ribose 5-phosphate (R01051, EC 2.7.1.15). Catalysed by ribokinase: AArcMg_2772.
  alpha-D-Ribose 1-phosphate <=> D-Ribose 5-phosphate (R01057, EC 5.4.2.2, 5.4.2.7). Catalysed by phosphomannomutase / phosphoglucomutase: AArcMg_0365; phosphopentomutase: AArcMg_2183.
  2-Deoxy-D-ribose 1-phosphate <=> 2-Deoxy-D-ribose 5-phosphate (R02749, EC 5.4.2.7). Catalysed by phosphopentomutase: AArcMg_2183.
  2-Deoxy-D-ribose 5-phosphate <=> D-Glyceraldehyde 3-phosphate. 2-Deoxy-D-ribose 5-phosphate <=> D-Glyceraldehyde 3-phosphate + Acetaldehyde (R01066, EC 4.1.2.4). Catalysed by deoxyribose-phosphate aldolase: AArcMg_3193.
  Deoxyribose <=> 2-Deoxy-D-ribose 5-phosphate. 2-Deoxy-D-ribose 5-phosphate + ADP <=> Deoxyribose + ATP (R02750, EC 2.7.1.15). Catalysed by ribokinase: AArcMg_2772.
  D-Ribose 1,5-bisphosphate <=> D-Ribulose 1,5-bisphosphate (R10555, EC 5.3.1.29). Catalysed by ribose 1,5-bisphosphate isomerase: AArcMg_3194, AArcMg_0285.
  alpha-D-Ribose 1-phosphate => D-Ribose 1,5-bisphosphate. alpha-D-Ribose 1-phosphate + ATP <=> D-Ribose 1,5-bisphosphate + ADP (R13089, EC 2.7.1.239). Catalysed by alpha-D-ribose-1-phosphate 5-kinase (ATP): AArcMg_3196.

## Other genes on the map
  AArcMg_3062: Glucose 1-dehydrogenase [K22969; EC 1.1.1.47]

## Compounds on the reference map, across all species
Pyruvate; D-Glucose; D-Fructose 6-phosphate; D-Ribose 5-phosphate; D-Glyceraldehyde 3-phosphate; 5-Phospho-alpha-D-ribose 1-diphosphate; D-Ribose; 3-Phospho-D-glycerate; D-Glucono-1,5-lactone; D-Ribulose 5-phosphate; 2-Dehydro-3-deoxy-D-gluconate; beta-D-Glucose; D-Xylulose 5-phosphate; D-Gluconic acid; D-Glycerate; D-Erythrose 4-phosphate; 6-Phospho-D-gluconate; D-Fructose 1,6-bisphosphate; D-Glyceraldehyde; alpha-D-Ribose 1-phosphate; 2-Phospho-D-glycerate; alpha-D-Glucose 6-phosphate; 2-Deoxy-D-ribose 1-phosphate; 2-Deoxy-D-ribose 5-phosphate; D-Ribose 1,5-bisphosphate; beta-D-Glucose 6-phosphate; D-Ribulose 1,5-bisphosphate; 6-Phospho-2-dehydro-D-gluconate; D-Glucono-1,5-lactone 6-phosphate; Deoxyribose; Sedoheptulose; 2-Amino-2-deoxy-D-gluconate; 2-Dehydro-3-deoxy-6-phospho-D-gluconate; Sedoheptulose 7-phosphate; D-arabino-Hex-3-ulose 6-phosphate; 2-Keto-D-gluconic acid; D-Glucosaminate-6-phosphate

This pathway is Pentose phosphate pathway - Natrarchaeobaculum sulfurireducens AArc-Mg.
KEGG pathway nag00030
Class: Metabolism > Carbohydrate metabolism

The pentose phosphate pathway is a process of glucose turnover that produces NADPH as reducing equivalents and pentoses as essential parts of nucleotides. There are two different phases in the pathway. One is irreversible oxidative phase in which glucose-6P is converted to ribulose-5P by oxidative decarboxylation, and NADPH is generated. The other is reversible non-oxidative phase in which phosphorylated sugars are interconverted to generate xylulose-5P, ribulose-5P, and ribose-5P. Phosphoribosyl pyrophosphate (PRPP) formed from ribose-5P is an activated compound used in the biosynthesis of histidine and purine/pyrimidine nucleotides. This pathway map also shows the Entner-Doudoroff pathway where 6-P-gluconate is dehydrated and then cleaved into pyruvate and glyceraldehyde-3P.

## Modules complete in this genome
  PRPP biosynthesis, ribose-5P => PRPP (M00005)
  Semi-phosphorylative Entner-Doudoroff pathway, gluconate => glycerate-3P (M00308)
  Pentose bisphosphate pathway (nucleoside degradation), archaea, nucleoside/NMP => 3-PGA/glycerone phosphate (M00968)

## Related pathways
  Glycolysis / Gluconeogenesis; Pentose and glucuronate interconversions; Galactose metabolism; Purine metabolism; Pyrimidine metabolism; Histidine metabolism; Glyoxylate and dicarboxylate metabolism; Vitamin B6 metabolism
